protein N-glycosylation initial phase (eukaryotic)

Organism: Eucalyptus grandis
Source: EgrandisCyc enzyme list, placed on PMN pathways by enzyme name (computationally predicted pathway/genome database)

Reaction steps:
1. a dolichyl phosphate + UDP-N-acetyl-α-D-glucosamine => N-acetyl-α-D-glucosaminyl-diphosphodolichol + UMP (EC 2.7.8.15; 2.7.8.15-RXN)
   no enzyme is linked to this step in the database
2. N-acetyl-α-D-glucosaminyl-diphosphodolichol + UDP-N-acetyl-α-D-glucosamine => N-acetyl-β-D-glucosaminyl-(1→4)-N-acetyl-α-D-glucosaminyl-diphosphodolichol + H+ + UDP (EC 2.4.1.141; 2.4.1.141-RXN)
   enzyme: N-acetylglucosaminyldiphosphodolichol N-acetylglucosaminyltransferase, encoded by Eucgr.H04472
3. N-acetyl-β-D-glucosaminyl-(1→4)-N-acetyl-α-D-glucosaminyl-diphosphodolichol + GDP-α-D-mannose => β-D-Man-(1→4)-β-D-GlcNAc-(1→4)-α-D-GlcNAc-diphosphodolichol + H+ + GDP (EC 2.4.1.142; 2.4.1.142-RXN)
   enzyme: chitobiosyldiphosphodolichol beta-mannosyltransferase, encoded by Eucgr.F01412
4. β-D-Man-(1→4)-β-D-GlcNAc-(1→4)-α-D-GlcNAc-diphosphodolichol + GDP-α-D-mannose => α-D-Man-(1→3)-β-D-Man-(1→4)-β-D-GlcNAc-(1→4)-α-D-GlcNAc-diphosphodolichol + H+ + GDP (EC 2.4.1.132; RXN-5462)
   enzyme: GDP-Man:Man1GlcNAc2-PP-dolichol alpha-1,3-mannosyltransferase, encoded by Eucgr.F01245
5. α-D-Man-(1→3)-β-D-Man-(1→4)-β-D-GlcNAc-(1→4)-α-D-GlcNAc-diphosphodolichol + GDP-α-D-mannose => α-D-Man-(1→3)-[α-D-Man-(1→6)]-α-D-Man-(1→4)-β-D-GlcNAc-(1→4)-α-D-GlcNAc-diphosphodolichol + H+ + GDP (EC 2.4.1.257; RXN-5463)
   enzyme: GDP-Man:Man2GlcNAc2-PP-dolichol alpha-1,6-mannosyltransferase, encoded by Eucgr.F01245
6. α-D-Man-(1→3)-[α-D-Man-(1→6)]-α-D-Man-(1→4)-β-D-GlcNAc-(1→4)-α-D-GlcNAc-diphosphodolichol + 2 GDP-α-D-mannose => α-D-Man-(1→2)-α-D-Man-(1→2)-α-D-Man-(1→3)-[α-D-Man-(1→6)]-β-D-Man-(1→4)-β-D-GlcNAc-(1→4)-α-D-GlcNAc-diphosphodolichol + 2 GDP + 2 H+ (EC 2.4.1.131; RXN-5464)
   enzyme: DP-Man:Man3GlcNAc2-PP-dolichol alpha-1,2-mannosyltransferase, encoded by Eucgr.G03076
7. α-D-Man-(1→2)-α-D-Man-(1→2)-α-D-Man-(1→3)-[α-D-Man-(1→6)]-β-D-Man-(1→4)-β-D-GlcNAc-(1→4)-α-D-GlcNAc-diphosphodolichol [in] => α-D-Man-(1→2)-α-D-Man-(1→2)-α-D-Man-(1→3)-[α-D-Man-(1→6)]-β-D-Man-(1→4)-β-D-GlcNAc-(1→4)-α-D-GlcNAc-diphosphodolichol [out] (RXN-16592)
   no enzyme is linked to this step in the database
8. GDP-α-D-mannose + a dolichyl phosphate => a dolichyl β-D-mannosyl phosphate + GDP (EC 2.4.1.83; 2.4.1.83-RXN)
   no enzyme is linked to this step in the database
9. a dolichyl β-D-mannosyl phosphate [in] => a dolichyl β-D-mannosyl phosphate [out] (RXN-16594)
   no enzyme is linked to this step in the database
10. α-D-Man-(1→2)-α-D-Man-(1→2)-α-D-Man-(1→3)-[α-D-Man-(1→6)]-β-D-Man-(1→4)-β-D-GlcNAc-(1→4)-α-D-GlcNAc-diphosphodolichol + a dolichyl β-D-mannosyl phosphate => α-D-Man-(1→2)-α-D-Man-(1→2)-α-D-Man-(1→3)-[α-D-Man-(1→3)-α-D-Man-(1→6)]-β-D-Man-(1→4)-β-D-GlcNAc-(1→4)-α-D-GlcNAc-diphosphodolichol + a dolichyl phosphate + H+ (EC 2.4.1.258; RXN-5466)
   enzyme: dolichyl-P-Man:Man5GlcNAc2-PP-dolichol alpha-1,3-mannosyltransferase, encoded by Eucgr.H01160
   follows step 7
11. α-D-Man-(1→2)-α-D-Man-(1→2)-α-D-Man-(1→3)-[α-D-Man-(1→3)-α-D-Man-(1→6)]-β-D-Man-(1→4)-β-D-GlcNAc-(1→4)-α-D-GlcNAc-diphosphodolichol + a dolichyl β-D-mannosyl phosphate => α-D-Man-(1→2)-α-D-Man-(1→2)-α-D-Man-(1→3)-[α-D-Man-(1→2)-α-D-Man-(1→3)-α-D-Man-(1→6)]-β-D-Man-(1→4)-β-D-GlcNAc-(1→4)-α-D-GlcNAc-diphosphodolichol + a dolichyl phosphate + H+ (EC 2.4.1.259; RXN-5467)
   enzyme: (mannosyl)6-(N-acetylglucosaminyl)2-diphosphodolichol:dolichyl beta-D-mannosyl phosphate mannosyl transferase, encoded by Eucgr.F01228, Eucgr.J02977, Eucgr.C00228
12. α-D-Man-(1→2)-α-D-Man-(1→2)-α-D-Man-(1→3)-[α-D-Man-(1→2)-α-D-Man-(1→3)-α-D-Man-(1→6)]-β-D-Man-(1→4)-β-D-GlcNAc-(1→4)-α-D-GlcNAc-diphosphodolichol + a dolichyl β-D-mannosyl phosphate => α-D-Man-a-(1→2)-α-D-Man-(1→2)-α-D-Man-(1→3)-[α-D-Man-(1→2)-α-D-Man-(1→3)-[α-D-Man-(1→6)]-α-D-Man-(1→6)]-β-D-Man-(1→4)-β-D-GlcNAc-(1→4)-α-D-GlcNAc-diphosphodolichol + a dolichyl phosphate + H+ (EC 2.4.1.260; RXN-5468)
   enzyme: dolichyl-P-Man:Man7GlcNAc2-PP-dolichol alpha-1,6-mannosyltransferase, encoded by Eucgr.E01545
13. α-D-Man-a-(1→2)-α-D-Man-(1→2)-α-D-Man-(1→3)-[α-D-Man-(1→2)-α-D-Man-(1→3)-[α-D-Man-(1→6)]-α-D-Man-(1→6)]-β-D-Man-(1→4)-β-D-GlcNAc-(1→4)-α-D-GlcNAc-diphosphodolichol + a dolichyl β-D-mannosyl phosphate => α-D-Man-(1→2)-α-D-Man-(1→2)-α-D-Man-(1→3)-[α-D-Man-(1→2)-α-D-Man-(1→3)-[α-D-Man-(1→2)-α-D-Man-(1→6)]-α-D-Man-(1→6)]-β-D-Man-(1→4)-β-D-GlcNAc-(1→4)-α-D-GlcNAc-diphosphodolichol + a dolichyl phosphate + H+ (EC 2.4.1.261; RXN-5469)
   enzyme: (mannosyl)8-(N-acetylglucosaminyl)2-diphosphodolichol:dolichyl beta-D-mannosyl phosphate mannosyl transferase, encoded by Eucgr.F01228, Eucgr.J02977, Eucgr.C00228
14. a dolichyl phosphate + UDP-α-D-glucose => a dolichyl β-D-glucosyl phosphate + UDP (EC 2.4.1.117; 2.4.1.117-RXN)
   enzyme: UDP-glucose:dolichyl-phosphate glucosyltransferase, encoded by Eucgr.G02933
15. a dolichyl β-D-glucosyl phosphate [in] => a dolichyl β-D-glucosyl phosphate [out] (RXN-16593)
   no enzyme is linked to this step in the database
16. α-D-Man-(1→2)-α-D-Man-(1→2)-α-D-Man-(1→3)-[α-D-Man-(1→2)-α-D-Man-(1→3)-[α-D-Man-(1→2)-α-D-Man-(1→6)]-α-D-Man-(1→6)]-β-D-Man-(1→4)-β-D-GlcNAc-(1→4)-α-D-GlcNAc-diphosphodolichol + a dolichyl β-D-glucosyl phosphate => α-D-Glc-(1→3)-α-D-Man-(1→2)-α-D-Man-(1→2)-α-D-Man-(1→3)-[α-D-Man-(1→2)-α-D-Man-(1→3)-[α-D-Man-(1→2)-α-D-Man-(1→6)]-α-D-Man-(1→6)]-β-D-Man-(1→4)-β-D-GlcNAc-(1→4)-α-D-GlcNAc-diphosphodolichol + a dolichyl phosphate + H+ (EC 2.4.1.267; RXN-5470)
   enzyme: (mannosyl)9-(N-acetylglucosaminyl)2-diphosphodolichol glucosyltransferase, encoded by Eucgr.F02485
   follows step 13
17. α-D-Glc-(1→3)-α-D-Man-(1→2)-α-D-Man-(1→2)-α-D-Man-(1→3)-[α-D-Man-(1→2)-α-D-Man-(1→3)-[α-D-Man-(1→2)-α-D-Man-(1→6)]-α-D-Man-(1→6)]-β-D-Man-(1→4)-β-D-GlcNAc-(1→4)-α-D-GlcNAc-diphosphodolichol + a dolichyl β-D-glucosyl phosphate => α-D-Glc-(1→3)-α-D-Glc-(1→3)-α-D-Man-(1→2)-α-D-Man-(1→2)-α-D-Man-(1→3)-[α-D-Man-(1→2)-α-D-Man-(1→3)-[α-D-Man-(1→2)-α-D-Man-(1→6)]-α-D-Man-(1→6)]-β-D-Man-(1→4)-β-D-GlcNAc-(1→4)-α-D-GlcNAc-diphosphodolichol + a dolichyl phosphate + H+ (EC 2.4.1.265; RXN-5471)
   no enzyme is linked to this step in the database
18. α-D-Glc-(1→3)-α-D-Glc-(1→3)-α-D-Man-(1→2)-α-D-Man-(1→2)-α-D-Man-(1→3)-[α-D-Man-(1→2)-α-D-Man-(1→3)-[α-D-Man-(1→2)-α-D-Man-(1→6)]-α-D-Man-(1→6)]-β-D-Man-(1→4)-β-D-GlcNAc-(1→4)-α-D-GlcNAc-diphosphodolichol + a dolichyl β-D-glucosyl phosphate => α-D-Glc-(1→2)-α-D-Glc-(1→3)-α-D-Glc-(1→3)-α-D-Man-(1→2)-α-D-Man-(1→2)-α-D-Man-(1→3)-[α-D-Man-(1→2)-α-D-Man-(1→3)-[α-D-Man-(1→2)-α-D-Man-(1→6)]-α-D-Man-(1→6)]-β-D-Man-(1→4)-β-D-GlcNAc-(1→4)-α-D-GlcNAc-diphosphodolichol + a dolichyl phosphate + H+ (EC 2.4.1.256; RXN-5472)
   enzyme: dolichyl-P-Glc:Glc2Man9GlcNAc2-PP-dolichol alpha-1,2-glucosyltransferase, encoded by Eucgr.K03141
19. α-D-Glc-(1→2)-α-D-Glc-(1→3)-α-D-Glc-(1→3)-α-D-Man-(1→2)-α-D-Man-(1→2)-α-D-Man-(1→3)-[α-D-Man-(1→2)-α-D-Man-(1→3)-[α-D-Man-(1→2)-α-D-Man-(1→6)]-α-D-Man-(1→6)]-β-D-Man-(1→4)-β-D-GlcNAc-(1→4)-α-D-GlcNAc-diphosphodolichol + a [protein]-L-asparagine => a dolichyl diphosphate + Glc3Man9(GlcNAc)2-[protein] [in] + H+ [in] (EC 2.4.99.18; 2.4.1.119-RXN)
   no enzyme is linked to this step in the database

Genes (12): Eucgr.H04472, Eucgr.F01412, Eucgr.F01245, Eucgr.G03076, Eucgr.H01160, Eucgr.F01228, Eucgr.J02977, Eucgr.C00228, Eucgr.E01545, Eucgr.G02933, Eucgr.F02485, Eucgr.K03141

Identifier: MANNOSYL-CHITO-DOLICHOL-BIOSYNTHESIS
Synonyms: mannosyl-chito-dolichol biosynthesis; eukaryotic N-linked glycosylation initial steps; dolichyl-diphosphooligosaccharide biosynthesis and attachment
Pathway class: Oligosaccharide Biosynthesis; Protein Glycosylation
Linked pathways: Glc3Man9(GlcNAc)2-[protein] -> protein N-glycosylation (yeast) processing in the ER; UDP-α-D-glucose -> UDP-α-D-glucose biosynthesis I; GDP-α-D-mannose -> GDP-mannose biosynthesis; a dolichyl phosphate -> dolichol and dolichyl phosphate biosynthesis
Evidence in the reference record: experimental
References: PMID 11278778, 10336995, 9878760, 16100113, 15615718, 8472892, 3896128

Summary (from the reference record of this pathway):
General Information: Eukaryotes synthesize asparagine-linked glycans using the lipid-linked precursor, dolichyl-diphosphooligosaccharide. Animals, plants, most fungi, Dictyostelium discoideum (slime mold), and Euglena gracilis use this tetradecasaccharide (14-sugar) precursor, although other protists glycosylate the precursor differently [PMID 15665075, 6088086]. The pathway for N-glycosylation is highly conserved. There is sequence similarity between some of the eukaryotic glycosyltransferases and bacterial transferases involved in murein and lipopolysaccharide biosynthesis. In addition, an N-linked protein glycosylation pathway similar to eukaryotes is found in the archaea (reviewed in [PMID 9878760]). The biosynthetic pathway for this lipid-linked precursor begins with the phosphorylation of dolichol, followed by stepwise addition of sugar residues to form the product dolichyl-diphosphooligosaccharide. This pathway is of particular interest in humans, because defects in the glycosyltransferases involved lead to congenital disorders of glycosylation. The genetic analysis of this pathway in a model organism, the budding yeast Saccharomyces cerevisiae, has helped to elucidate the molecular basis of these disorders (reviewed in [PMID 11306275]). Note that in plants, little information is known concerning the biosynthesis of dolichols [PMID 15336563]. Dolichyl phosphate is the essential carrier lipid for glycosyl residues. Each of the glycosyl residues is added by a specific glycosyltransferase, although not all have been defined [PMID 10517826]. Reactions in this pathway without defined or putative enzymes are indicated as hypothetical. The substrate specificity of these enzymes results in a highly ordered assembly of glycosyl residues [PMID 10336995]. Very little information regarding this pathway is available for the species Arabidopsis thaliana.
